Upstream protein: DPYSL2
Organism: Homo sapiens
Modification: phosphorylation
Evidence: text mining, prediction, high-throughput screens or automatic expansion of pathway diagrams; not curated as such by hand; the effect may be indirect
Protein name: Dihydropyrimidinase-related protein 2

Proteins and sites reported downstream:
1. DPYSL2: Thr509 [Sparser; PMID 32655376]; Ser517 [REACH; PMID 30915713]; Thr555 [REACH; PMID 29066950]